gibberellin biosynthesis I (non C-3, non C-13 hydroxylation)

Organism: Spirodela polyrhiza
Source: SpirodelaCyc enzyme list, placed on PMN pathways by enzyme name (computationally predicted pathway/genome database)

Identifier: PWY-5070
Synonyms: gibberellin biosynthesis I (late C-3 hydroxylation); gibberellin biosynthesis I (late C-13 hydroxylation)
Pathway class: Gibberellin biosynthesis
Linked pathways: gibberellin A12 -> GA12 biosynthesis
Evidence in the reference record: experimental
References: PMID 5638147, 11986764, 15075394

Summary (from the reference record of this pathway):
General Information: At the time of this review, 136 fully characterized gibberellins (starting with GA1 [PMID 5638147]) have been identified in more than a hundred vascular plant species, seven bacteria and seven fungi [PMID 11986764]. Of these gibberellins only a few have biological activity. Many of the GAs identified early in the history of the discovery of these hormones are the ones which possess the highest biological activity. These include GA1, GA3, GA4, GA5, GA6 and GA7. GA1 is the most active GA for stem elongation in Zea mays and Pisum sativum, while GA4 is the most active GA in Cucurbitaceae and in Arabidopsis thaliana. GA3 (gibberellic acid), on the other hand, has been identified in more than 40 plants and is the major GA in the fungus Gibberella fujikuroi. GA3 is used commercially to promote seed germination, stem elongation and fruit growth. In Lolium, GA5 and GA6 have been shown to enhance flowering, whilst GA1 and GA4 enhanced stem elongation [PMID 12475622]. Gibberellins are diterpenes which, in higher plants, are synthesized in the plastids from glyceraldehyde-3-phosphate and pyruvate via the isopentenyl diphosphate (IPP). They all have either 19 or 20 carbon units grouped into either four or five ring systems (see C20 skeleton and C19 skeleton, respectively). The fifth ring is a lactone ring. GAs containing a tetracyclic ent-gibberellane structure (C20 skeleton) are called C20-GAs, whereas GAs containing a pentacyclic 20-nor-ent-gibberellane structure (C19 skeleton) are called C19-GAs. C20-GAs do not usually have biological activity but can be metabolized to active C19-GAs (note that not all C19-GAs are bioactive). Gibberellins are believed to be synthesized in young tissues of the shoot and also the developing seed. It is uncertain whether young root tissues also produce gibberellins. There is also some evidence that leaves may be the source of some biosynthesis. Active gibberellins show many physiological effects, each depending on the type of gibberellin present as well as the species of plant. Some of the physiological processes stimulated by gibberellins are: i) stimulation of stem elongation by stimulating cell division and elongation, ii) stimulation of bolting/flowering in response to long days, iii) interruption of seed dormancy in plants requiring stratification or light to induce germination, iv) stimulation of enzyme production (α-amylases) in germinating cereal grains for mobilization of seed reserves, v) induction of maleness in dioecious flowers (sex expression), vi) parthenocarpic (seedless) fruit development, and vii) delay of senescence in leaves and citrus fruits. Certain commercial chemicals which are used to stunt growth do so in part because they block the synthesis of gibberellins. Some of these chemicals are phosphon D, amo-1618, cycocel, ancymidol and paclobutrazol (more inhibitors of GA biosynthesis can be found in ). During active growth, the plant will maintain giberellin homeostasis by metabolizing most gibberellins by rapid hydroxylation to inactive conjugates. Active gibberellin A3 is degraded much slower which helps to explain the symptoms observed in the disease bakanae caused by the rice pathogen Gibberella fujikuroi. This pathogen produces large amounts of GA3 which it secretes. Inactive conjugates might be stored or translocated via the phloem and xylem before their release (activation) at the proper time and in the proper tissue. This Pathways: GA12, the first true gibberellin is synthesized in plastids (see GA12 biosynthesis). It is then further oxidized in the cytosol to a wide range of gibberellins. Depending on the sequence of hydroxylation at the 3β- and 13-positions, parallel pathways branch from GA12 to the C19-GAs, the number and prevalence of these branch pathways varying from species to species. The presence of the non 3, 13-hydroxylation branch pathway (also known as late 3, 13-hydroxylation), a pathway originating from GA12 and leading to the hydroxylated C19 GA4 has been demonstrated in many species including rice, wheat and Arabidopsis thaliana [PMID 15075394, 16160850, 2236013]. Enzymes: The reactions of this pathway are catalyzed by 2-oxoglutarate-dependent dioxygenases. The first enzyme, gibberellin 20-oxidase, catalyzes the removal of C-20, thereby forming the C19-skeleton in GA4. This enzyme performs the sequential oxidation of C-20 to the alcohol and aldehyde, followed by the removal of the C atom through formation of the 4, 10-lactone ring. The alcohol intermediate (GA15) must be in its open lactone form (free alcohol) to be catalyzed by the enzyme. It is however extracted from plants in its closed δ-lactone form (gibberellin A15 (closed lactone form)) which is no longer oxidized by GA20-oxidases. Although it is not certain whether this form occurs naturally in planta or is an artifact of the extraction procedure, it is interesting to note that spinach cell-free extracts contain an enzyme able to catalyze the conversion of the δ-lactone form to its free alcohol form. Additional oxidation reactions leading to the formation of growth-active GAs such as GA4 are performed by gibberellin 3-oxidases which, depending on the species, are varyingly regiospecific.

Reaction steps:
1. gibberellin A12 + 2-oxoglutarate + dioxygen => gibberellin A15 (open lactone form) + succinate + CO2 (EC 1.14.11; RXN1F-162)
   enzyme: (gibberellin-12), 2-oxoglutarate:oxygen oxidoreductase, encoded by SPIPO17G0005300, SPIPO17G0005500
2. gibberellin A15 (open lactone form) + dioxygen + 2-oxoglutarate => gibberellin A24 + H2O + CO2 + succinate (EC 1.14.11; RXN1F-163)
   enzyme: (gibberellin-15), 2-oxoglutarate:oxygen oxidoreductase, encoded by SPIPO17G0005300, SPIPO17G0005500
3. gibberellin A24 + dioxygen + 2-oxoglutarate => H+ + gibberellin A9 + 2 CO2 + succinate (EC 1.14.11; RXN1F-164)
   enzyme: (gibberellin-24), 2-oxoglutarate:oxygen oxidoreductase, encoded by SPIPO8G0005800, SPIPO17G0005300, SPIPO15G0030000, SPIPO17G0005500, SPIPO15G0029900
4. gibberellin A9 + 2-oxoglutarate + dioxygen => gibberellin A4 + succinate + CO2 (EC 1.14.11; RXN1F-165)
   no enzyme is linked to this step in the database
5. gibberellin A24 + 2-oxoglutarate + dioxygen => H+ + gibberellin A25 + CO2 + succinate (EC 1.14.11; RXN1F-99)
   no enzyme is linked to this step in the database
   follows step 2
6. gibberellin A25 + 2-oxoglutarate + dioxygen => gibberellin A13 + succinate + CO2 (EC 1.14.11; RXN-6541)
   no enzyme is linked to this step in the database
7. gibberellin A24 + 2-oxoglutarate + dioxygen => gibberellin A36 + succinate + CO2 (EC 1.14.11; RXN-6523)
   no enzyme is linked to this step in the database
   follows step 2

Genes (5): SPIPO17G0005300, SPIPO17G0005500, SPIPO8G0005800, SPIPO15G0030000, SPIPO15G0029900
